L-proline biosynthesis in Brachybacterium nesterenkovii

Class: Amino-acid biosynthesis. Proteins placed by automatic annotation (unreviewed entries).

Sub-pathway: L-glutamate 5-semialdehyde from L-glutamate
Step 1 of 2: glutamate 5-kinase (EC 2.7.2.11). Genes: proB (FM110_09385, A0A1X6X308)
  L-glutamate + ATP = L-glutamyl 5-phosphate + ADP [RHEA:14877]
Step 2 of 2: glutamate-5-semialdehyde dehydrogenase (EC 1.2.1.41). Genes: proA (FM110_09380, A0A1X6X392)
  L-glutamate 5-semialdehyde + phosphate + NADP(+) = L-glutamyl 5-phosphate + NADPH + H(+) [RHEA:19541]

Sub-pathway: L-proline from L-glutamate 5-semialdehyde
Step 1 of 1: pyrroline-5-carboxylate reductase (EC 1.5.1.2). Genes: proC (FM110_08340, A0A1X6X209)
  L-proline + NADP(+) = (S)-1-pyrroline-5-carboxylate + NADPH + 2 H(+) [RHEA:14109]
  L-proline + NAD(+) = (S)-1-pyrroline-5-carboxylate + NADH + 2 H(+) [RHEA:14105]
